A KEGG organism pathway
Organism: Polaromonas sp. JS666 (Prokaryotes > Bacteria > Betaproteobacteria > Polaromonas)
Genes are placed on KEGG's reference pathway by orthology. The organism may not use every step.

Reactions
- Ethylbenzene => Styrene. Ethylbenzene <=> Styrene + 2 H+ (R05424, EC 1.14.12.12). Catalysed by naphthalene 1,2-dioxygenase ferredoxin component: Bpro_0985; naphthalene 1,2-dioxygenase ferredoxin reductase component: Bpro_0980.
- Ethylbenzene => (S)-1-Phenylethanol. Ethylbenzene + Oxygen + NADH + H+ <=> (S)-1-Phenylethanol + NAD+ + H2O (R05425, EC 1.14.12.12). Catalysed by naphthalene 1,2-dioxygenase ferredoxin component: Bpro_0985; naphthalene 1,2-dioxygenase ferredoxin reductase component: Bpro_0980.
- Acetophenone => 2-Hydroxyacetophenone. 2 Acetophenone + Oxygen <=> 2 2-Hydroxyacetophenone (R05427, EC 1.14.12.12). Catalysed by naphthalene 1,2-dioxygenase ferredoxin component: Bpro_0985; naphthalene 1,2-dioxygenase ferredoxin reductase component: Bpro_0980.
- Benzoylacetyl-CoA => Acetyl-CoA + Benzoyl-CoA. Benzoylacetyl-CoA + CoA <=> Benzoyl-CoA + Acetyl-CoA (R05506, EC 2.3.1.16). Catalysed by acetyl-CoA acyltransferase: Bpro_2572, Bpro_3953.
- (S)-1-Phenylethanol => Acetophenone. (S)-1-Phenylethanol + Oxygen + NADH + H+ <=> Acetophenone + NAD+ + 2 H2O (R05426, EC 1.14.12.12). Catalysed by naphthalene 1,2-dioxygenase ferredoxin component: Bpro_0985; naphthalene 1,2-dioxygenase ferredoxin reductase component: Bpro_0980.

Compounds on the reference map, across all species
Acetyl-CoA; Propanoate; Benzoyl-CoA; 2-Hydroxy-2,4-pentadienoate; cis-1,2-Dihydro-3-ethylcatechol; 3-Ethylcatechol; Styrene; Ethylbenzene; Acetophenone; 3-Oxo-3-phenylpropanoate; Benzoylacetyl-CoA; 2-Hydroxy-6-oxo-octa-2,4-dienoate; 2-Hydroxyacetophenone; (S)-1-Phenylethanol

This pathway is Ethylbenzene degradation - Polaromonas sp. JS666.
KEGG pathway pol00642
Class: Metabolism > Xenobiotics biodegradation and metabolism

Related pathways
- Benzoate degradation; Pyruvate metabolism; Propanoate metabolism; Styrene degradation
